Multi-process regulation > TOR (Target Of Rapamycin) signalling > TOR kinase substrates > TOR-dependent kinase (S6K)
Manihot esculenta, MapMan bin assignment (MapMan store resource 540)

Identifier: 27.10.2.1
Parent bin: Multi-process regulation > TOR (Target Of Rapamycin) signalling > TOR kinase substrates

Genes assigned to this bin (4):
LOC110617398, LOC110620002, LOC110622446, LOC110624671
